A KEGG organism pathway
Organism: Acipenser ruthenus (sterlet) (Eukaryotes > Animals > Fishes > other Actinopterygii)
Genes are placed on KEGG's reference pathway by orthology. The organism may not use every step.

Interactions and regulation (reference wiring, genes placed by orthology):
  irak4 binds myd88/117399595 [MYD88] and irak1.
  irak1 activates nfkbiab/117421916 [NFKBIA] by phosphorylation.
  nfkbiab/117421916 [NFKBIA] binds rel/117410670 [REL].
  117413404 [FBXW1_11] group (117413404 [FBXW1_11], 117415480 [FBXW1_11], 117418534 [FBXW1_11], 117431581 [FBXW1_11]) activates nfkbiab/117421916 [NFKBIA] by ubiquitination.
  117427637 [DUOX]/117429209 [DUOX] activates Hydrogen peroxide.
  map3k4/117411192 [MAP3K4] activates 117418403 [MAP2K3]/117431675 [MAP2K3] by phosphorylation.
  117418403 [MAP2K3]/117431675 [MAP2K3] activates mapk13 group (mapk13, 117411959 [P38], zgc:171775, 117414715 [P38], 117414718 [P38], 117419844 [P38], 117428934 [P38], 117963411 [P38], 117973539 [P38]) by phosphorylation.
  mapk13 group activates atf2/117409383 [ATF2] by phosphorylation.
  ube2d1b group (ube2d1b, 117397941 [UBE2D], 117409289 [UBE2D], 117413250 [UBE2D], 117415741 [UBE2D], 117421316 [UBE2D], 117431499 [UBE2D], 117968946 [UBE2D]) binds 117405623 [BIRC2_3]/117972988 [BIRC2_3].
  117405623 [BIRC2_3]/117972988 [BIRC2_3] binds 117414753 [UBE2N]/117420146 [UBE2N].
  117405623 [BIRC2_3]/117972988 [BIRC2_3] binds 117408587 [CASP8] group (117408587 [CASP8], 117414260 [CASP8], 117426351 [CASP8], 117426603 [CASP8], 117426878 [CASP8]) (ubiquitination).
  117408587 [CASP8] group binds fadd/117435159 [FADD].
  map3k7/117402843 [MAP3K7] activates 117401995 [MAP2K7]/117968273 [MAP2K7] by phosphorylation.
  map3k7/117402843 [MAP3K7] binds 117403068 [MAP3K7IP2]/117411419 [MAP3K7IP2].
  117401995 [MAP2K7]/117968273 [MAP2K7] activates mapk9 group (mapk9, 117409061 [JNK], 117415548 [JNK], 117418084 [JNK], 117431535 [JNK], 117962527 [JNK]) by phosphorylation.
  117397678 [IKBKB] activates 117408542 [NFKB1]/117421210 [NFKB1] by phosphorylation.

Genes:
  117401985: peptidoglycan recognition protein [K01446]
  pglyrp5 (117435161): peptidoglycan recognition protein [K01446]
  117968264: peptidoglycan recognition protein [K01446]
  fadd (117431917): FAS-associated death domain protein [K02373]
  117435159: FAS-associated death domain protein-like [K02373]
  117408542: nuclear factor NF-kappa-B p105 subunit-like [K02580]
  117421210: nuclear factor NF-kappa-B p105 subunit-like isoform X1 [K02580]
  117413404: F-box/WD repeat-containing protein 11 [K03362]
  117415480: beta-TrCP isoform X1 [K03362]
  117418534: beta-TrCP-like isoform X3 [K03362]
  117431581: F-box/WD repeat-containing protein 11 isoform X1 [K03362]
  117408587: caspase-8-like [K04398; EC 3.4.22.61]
  117414260: caspase-8-like [K04398; EC 3.4.22.61]
  117426351: caspase-8-like [K04398; EC 3.4.22.61]
  117426603: caspase-8-like [K04398; EC 3.4.22.61]
  117426878: LOW QUALITY PROTEIN: caspase-8-like [K04398; EC 3.4.22.61]
  117403068: TGF-beta-activated kinase 1 and MAP3K7-binding protein 2-like [K04404]
  117411419: TGF-beta-activated kinase 1 and MAP3K7-binding protein 2-like isoform X1 [K04404]
  117402843: mitogen-activated protein kinase kinase kinase 7-like isoform X1 [K04427; EC 2.7.11.25]
  map3k7 (117411069): mitogen-activated protein kinase kinase kinase 7 isoform X1 [K04427; EC 2.7.11.25]
  map3k4 (117402821): mitogen-activated protein kinase kinase kinase 4 isoform X1 [K04428; EC 2.7.11.25]
  117411192: mitogen-activated protein kinase kinase kinase 4-like isoform X1 [K04428; EC 2.7.11.25]
  117401995: dual specificity mitogen-activated protein kinase kinase 7 isoform X1 [K04431; EC 2.7.12.2]
  117968273: dual specificity mitogen-activated protein kinase kinase 7-like isoform X1 [K04431; EC 2.7.12.2]
  117418403: dual specificity mitogen-activated protein kinase kinase 3-like isoform X1 [K04432; EC 2.7.12.2]
  117431675: dual specificity mitogen-activated protein kinase kinase 3-like isoform X1 [K04432; EC 2.7.12.2]
  117409061: mitogen-activated protein kinase 10 isoform X1 [K04440; EC 2.7.11.24]
  mapk9 (117413208): mitogen-activated protein kinase 9 isoform X1 [K04440; EC 2.7.11.24]
  117415548: LOW QUALITY PROTEIN: mitogen-activated protein kinase 8 [K04440; EC 2.7.11.24]
  117418084: mitogen-activated protein kinase 8 isoform X1 [K04440; EC 2.7.11.24]
  117431535: mitogen-activated protein kinase 9-like isoform X1 [K04440; EC 2.7.11.24]
  117962527: mitogen-activated protein kinase 10 isoform X7 [K04440; EC 2.7.11.24]
  117411959: mitogen-activated protein kinase 12-like [K04441; EC 2.7.11.24]
  zgc:171775 (117413780): mitogen-activated protein kinase 12 [K04441; EC 2.7.11.24]
  117414715: mitogen-activated protein kinase 11 [K04441; EC 2.7.11.24]
  117414718: mitogen-activated protein kinase 12-like [K04441; EC 2.7.11.24]
  117419844: mitogen-activated protein kinase 12-like isoform X1 [K04441; EC 2.7.11.24]
  117428934: mitogen-activated protein kinase 14 isoform X1 [K04441; EC 2.7.11.24]
  mapk13 (117430486): mitogen-activated protein kinase 13 [K04441; EC 2.7.11.24]
  117963411: mitogen-activated protein kinase 12-like [K04441; EC 2.7.11.24]
  117973539: mitogen-activated protein kinase 11-like [K04441; EC 2.7.11.24]
  117401403: transcription factor AP-1 [K04448]
  117416589: transcription factor AP-1-like [K04448]
  117421449: transcription factor AP-1-like [K04448]
  117963780: transcription factor AP-1-like [K04448]
  117409383: cyclic AMP-dependent transcription factor ATF-2-like [K04450]
  atf2 (117426833): cyclic AMP-dependent transcription factor ATF-2 isoform X1 [K04450]
  117399595: LOW QUALITY PROTEIN: myeloid differentiation primary response protein MyD88-like [K04729]
  myd88 (117435484): myeloid differentiation primary response protein MyD88 [K04729]
  irak1 (117404204): LOW QUALITY PROTEIN: interleukin-1 receptor-associated kinase 1 [K04730; EC 2.7.11.1]
  irak4 (117419673): LOW QUALITY PROTEIN: interleukin-1 receptor-associated kinase 4 [K04733; EC 2.7.11.1]
  nfkbiab (117404215): nuclear factor of kappa light polypeptide gene enhancer in B-cells inhibitor, alpha b [K04734]
  117421916: NF-kappa-B inhibitor alpha-like [K04734]
  117397941: ubiquitin-conjugating enzyme E2 D4 isoform X1 [K06689; EC 2.3.2.23]
  117409289: ubiquitin-conjugating enzyme E2 D2 isoform X1 [K06689; EC 2.3.2.23]
  117413250: ubiquitin-conjugating enzyme E2 D2 [K06689; EC 2.3.2.23]
  117415741: ubiquitin-conjugating enzyme E2 D4-like isoform X1 [K06689; EC 2.3.2.23]
  ube2d1b (117418259): ubiquitin-conjugating enzyme E2 D1b [K06689; EC 2.3.2.23]
  117421316: ubiquitin-conjugating enzyme E2 D2 isoform X1 [K06689; EC 2.3.2.23]
  117431499: ubiquitin-conjugating enzyme E2 D2 [K06689; EC 2.3.2.23]
  117968946: ubiquitin-conjugating enzyme E2 D4 isoform X1 [K06689; EC 2.3.2.23]
  117397678: inhibitor of nuclear factor kappa-B kinase subunit beta [K07209; EC 2.7.11.10]
  rel (117402438): c-Rel proto-oncogene protein [K09254]
  117410670: c-Rel proto-oncogene protein [K09254]
  117408919: ankyrin-2-like isoform X1 [K09255]
  117414753: ubiquitin-conjugating enzyme E2 N [K10580; EC 2.3.2.23]
  117420146: ubiquitin-conjugating enzyme E2 N [K10580; EC 2.3.2.23]
  117427637: dual oxidase 2-like [K13411; EC 1.6.3.1, 1.11.1.-]
  117429209: dual oxidase 1-like [K13411; EC 1.6.3.1, 1.11.1.-]
  117405623: inhibitor of apoptosis protein isoform X1 [K16060]
  117972988: inhibitor of apoptosis protein-like [K16060]

The pathway described above: Toll and Imd signaling pathway - Acipenser ruthenus (sterlet)
KEGG pathway arut04624
Class: Organismal Systems > Immune system
